UMP biosynthesis via de novo pathway in Pseudomonas endophytica

Class: Pyrimidine metabolism. Proteins placed by automatic annotation (unreviewed entries).

Sub-pathway: (S)-dihydroorotate from bicarbonate
Step 1 of 3: carbamoyl-phosphate synthase (glutamine-hydrolyzing) (EC 6.3.5.5); glutaminase (EC 3.5.1.2). Genes: carA (AQS70_05860, A0A0N8VT47)
  hydrogencarbonate + L-glutamine + 2 ATP + H2O = carbamoyl phosphate + L-glutamate + 2 ADP + phosphate + 2 H(+) [RHEA:18633]
  L-glutamine + H2O = L-glutamate + NH4(+) [RHEA:15889]
Step 1 of 3: carbamoyl-phosphate synthase (glutamine-hydrolyzing) (EC 6.3.5.5); carbamoyl-phosphate synthase (ammonia) (EC 6.3.4.16). Genes: carB (AQS70_05865, A0A0Q1CJQ5)
  hydrogencarbonate + L-glutamine + 2 ATP + H2O = carbamoyl phosphate + L-glutamate + 2 ADP + phosphate + 2 H(+) [RHEA:18633]
  hydrogencarbonate + NH4(+) + 2 ATP = carbamoyl phosphate + 2 ADP + phosphate + 2 H(+) [RHEA:18029]
Step 3 of 3: dihydroorotase (EC 3.5.2.3). Genes: pyrC (AQS70_00645, A0A0Q1CL53)
  (S)-dihydroorotate + H2O = N-carbamoyl-L-aspartate + H(+) [RHEA:24296]

Sub-pathway: orotate from (S)-dihydroorotate (quinone route)
Step 1 of 1: dihydroorotate dehydrogenase (quinone) (EC 1.3.5.2). Genes: pyrD (AQS70_20410, A0A0Q0XW58)
  (S)-dihydroorotate + a quinone = orotate + a quinol [RHEA:30187]

Sub-pathway: UMP from orotate
Step 1 of 2: orotate phosphoribosyltransferase (EC 2.4.2.10). Genes: pyrE (AQS70_10140, A0A0N8VSJ2)
  orotidine 5'-phosphate + diphosphate = orotate + 5-phospho-alpha-D-ribose 1-diphosphate [RHEA:10380]
Step 2 of 2: orotidine-5'-phosphate decarboxylase (EC 4.1.1.23). Genes: pyrF (AQS70_05575, A0A0Q0XCL4)
  orotidine 5'-phosphate + H(+) = UMP + CO2 [RHEA:11596]
